A KEGG organism pathway
Organism: Enterococcus durans (Prokaryotes > Bacteria > Bacilli > Enterococcus)
Genes are placed on KEGG's reference pathway by orthology. The organism may not use every step.
Only part of this genome's gene assignments is listed here.

[Interactions and regulation (reference wiring, genes placed by orthology)]
  beta-Lactam antibiotics inhibits LIU_07620 [mrcA], LIU_10815 [pbp1b], LIU_03440 [pbp2A], LIU_05890 [pbp2B] and LIU_05215 [pbp2X].
  beta-Lactam antibiotics indirectly activates LIU_12380 [oppA] group (LIU_12380 [oppA], LIU_12370 [oppB], LIU_12365 [oppC], LIU_12360 [oppD], LIU_12355 [oppF]).

[Genes]
  LIU_05890: cell division protein FtsI [K00687]
  LIU_14215: BlaI family transcriptional regulator, penicillinase repressor [K02171]
  LIU_10815: transglycosylase [K03693]
  LIU_07620: penicillin-binding protein [K05366; EC 2.4.99.28, 3.4.16.4]
  LIU_12355: oligopeptide transport system ATP-binding protein [K10823]
  LIU_03440: penicillin-binding protein [K12555; EC 2.4.99.28, 3.4.16.4]
  LIU_05215: cell division protein FtsI [K12556]
  LIU_12380: oligopeptide transport system substrate-binding protein [K15580]
  LIU_12370: oligopeptide transport system permease protein [K15581]
  LIU_12365: oligopeptide transport system permease protein [K15582]
  LIU_12360: oligopeptide transport system ATP-binding protein [K15583]

Name of this pathway: beta-Lactam resistance - Enterococcus durans
KEGG pathway edu01501
Class: Human Diseases > Drug resistance: antimicrobial
